MapMan bin: Vesicle trafficking > post-Golgi trafficking > clathrin coated vesicle (CCV) machinery > AP-4 vacuole cargo adaptor complex > small subunit sigma (AP4S)
Species: Vanilla planifolia
Database: MapMan bin assignment (PLAZA 5.0)
Identifier: 22.3.1.5.4
Parent bin: Vesicle trafficking > post-Golgi trafficking > clathrin coated vesicle (CCV) machinery > AP-4 vacuole cargo adaptor complex

Genes assigned to this bin (2):
- HPP92_024117
- HPP92_009846
